RNA biosynthesis > RNA polymerase II-dependent transcription > transcription initiation > SNAP snRNA transcription factor complex > component SNAPC1
Physcomitrium patens, MapMan bin assignment (MapMan store resource 542)

Identifier: 15.3.3.7.1
Parent bin: RNA biosynthesis > RNA polymerase II-dependent transcription > transcription initiation > SNAP snRNA transcription factor complex

Genes assigned to this bin (1):
- pp3c16_3150v3.1
